Menaquinone biosynthesis in Pararhizobium antarcticum

Class: Quinol/quinone metabolism. Proteins placed by automatic annotation (unreviewed entries).

Sub-pathway: menaquinol from 1,4-dihydroxy-2-naphthoate
Step 2 of 2: demethylmenaquinone methyltransferase (EC 2.1.1.163); 2-methoxy-6-polyprenyl-1,4-benzoquinol methylase (EC 2.1.1.201). Genes: ubiE (AX760_08270, A0A657LM44)
  a 2-demethylmenaquinol + S-adenosyl-L-methionine = a menaquinol + S-adenosyl-L-homocysteine + H(+) [RHEA:42640]
  a 2-methoxy-6-(all-trans-polyprenyl)benzene-1,4-diol + S-adenosyl-L-methionine = a 5-methoxy-2-methyl-3-(all-trans-polyprenyl)benzene-1,4-diol + S-adenosyl-L-homocysteine + H(+) [RHEA:28286]
